Heme biosynthesis in Zobellella denitrificans F13-1

Genome GCF_002407485.1 (Gammaproteobacteria); 12 of 14 orthologous groups present.

- GlnS, Glutamyl-tRNA synthetase (COG0008; EC 6.1.1.17): AN401_RS01415 (WP_096778348.1, 307 aa), AN401_RS03870 (WP_096778583.1, 470 aa), AN401_RS12040 (WP_096779496.1, 553 aa)
  tRNA(Glu) + L-glutamate + ATP = L-glutamyl-tRNA(Glu) + AMP + diphosphate
- HemA, Glutamyl-tRNA reductase (COG0373; EC 1.2.1.70): AN401_RS13710 (WP_096779678.1, 419 aa)
  (S)-4-amino-5-oxopentanoate + tRNA(Glu) + NADP(+) = L-glutamyl-tRNA(Glu) + NADPH + H(+)
- HemL, Glutamate-1-semialdehyde aminotransferase (COG0001; EC 5.4.3.8): AN401_RS01450 (WP_096778352.1, 428 aa)
  (S)-4-amino-5-oxopentanoate = 5-aminolevulinate
- HemB, Delta-aminolevulinic acid dehydratase (porphobilinogen synthase) (COG0113; EC 4.2.1.24): AN401_RS17850 (WP_094039085.1, 337 aa)
  2 5-aminolevulinate = porphobilinogen + 2 H2O + H(+)
- HemC, Porphobilinogen deaminase (COG0181; EC 2.5.1.61): AN401_RS19090 (WP_094039446.1, 309 aa)
  4 porphobilinogen + H2O = hydroxymethylbilane + 4 NH4(+)
- HemD, Uroporphyrinogen-III synthase (COG1587; EC 4.2.1.75): AN401_RS19095 (WP_096780214.1, 251 aa)
  hydroxymethylbilane = uroporphyrinogen III + H2O
- HemE, Uroporphyrinogen-III decarboxylase (COG0407; EC 4.1.1.37): AN401_RS03320 (WP_096778535.1, 355 aa)
  uroporphyrinogen III + 4 H(+) = coproporphyrinogen III + 4 CO2
- HemF, Coproporphyrinogen III oxidase, oxygen-dependent (COG0408; EC 1.3.3.3): AN401_RS16915 (WP_096779980.1, 302 aa)
  coproporphyrinogen III + O2 + 2 H(+) = protoporphyrinogen IX + 2 CO2 + 2 H2O
- HemN, Coproporphyrinogen III oxidase, SAM-dependent (COG0635; EC 1.3.98.3): AN401_RS02215 (WP_094038554.1, 381 aa), AN401_RS18915 (WP_096780194.1, 456 aa)
  coproporphyrinogen III + 2 S-adenosyl-L-methionine = protoporphyrinogen IX + 2 5'-deoxyadenosine + 2 L-methionine + 2 CO2
- FldA, Protoporphyrinogen IX dehydrogenase (menaquionone) (COG0716; EC 1.3.5.3): AN401_RS02285 (WP_094038540.1, 171 aa), AN401_RS11700 (WP_096779461.1, 175 aa), AN401_RS19300 (WP_096780227.1, 152 aa)
  protoporphyrinogen IX + 3 a quinone = protoporphyrin IX + 3 a quinol
- HemH, Protoheme ferro-lyase (ferrochelatase) (COG0276; EC 4.99.1.1): AN401_RS10050 (WP_096779249.1, 322 aa)
- CysG2, Siroheme synthase (precorrin-2 oxidase/ferrochelatase domain) (COG1648; EC 1.3.1.76): AN401_RS01345 (WP_096778341.1, 466 aa)
  precorrin-2 + NAD(+) = sirohydrochlorin + NADH + 2 H(+)
Not found in this genome: HemY (COG1232), HemJ (COG1981)
